# DNA damage response > nucleotide excision repair (NER) > multi-functional TFIIh complex > CAK kinase module > cyclin-dependent kinase subunit

Organism: Setaria italica
Source: MapMan bin assignment (PLAZA 5.0)

Genes assigned to this bin (2):
- Seita.3G254400
- Seita.3G254700

Identifier: 14.6.3.1.3
Parent bin: DNA damage response > nucleotide excision repair (NER) > multi-functional TFIIh complex > CAK kinase module
